Hexose metabolism in Sander lucioperca

Class: Carbohydrate metabolism. Proteins placed by automatic annotation (unreviewed entries).

Member: aldose 1-epimerase (EC 5.1.3.3). Genes: galm (A0A8D0ALN1)
  alpha-D-glucose = beta-D-glucose [RHEA:10264]
  alpha-D-galactose = beta-D-galactose [RHEA:28675]
Member: hexokinase (EC 2.7.1.1); glucokinase (EC 2.7.1.2). Genes: LOC116049876 (A0A8C9ZBN0), hk1 (A0A8C9ZJ33), ENSSLUG00000017739.1 (A0A8C9ZLC4), LOC116055978 (A0A8D0AKV3)
  D-glucose + ATP = D-glucose 6-phosphate + ADP + H(+) [RHEA:17825]
  a D-hexose + ATP = a D-hexose 6-phosphate + ADP + H(+) [RHEA:22740]
Member: hexokinase (EC 2.7.1.1); glucokinase (EC 2.7.1.2). Genes: LOC116049876 (A0A8C9ZB47), hk2 (A0A8C9ZCK9), hk1 (A0A8C9ZIK9), gck (A0A8D0A3M5)
  D-glucose + ATP = D-glucose 6-phosphate + ADP + H(+) [RHEA:17825]
  a D-hexose + ATP = a D-hexose 6-phosphate + ADP + H(+) [RHEA:22740]
  D-fructose + ATP = D-fructose 6-phosphate + ADP + H(+) [RHEA:16125]
Member: hexokinase (EC 2.7.1.1); glucokinase (EC 2.7.1.2). Genes: gck (A0A8D0A3B1)
  D-glucose + ATP = D-glucose 6-phosphate + ADP + H(+) [RHEA:17825]
  a D-hexose + ATP = a D-hexose 6-phosphate + ADP + H(+) [RHEA:22740]
  D-fructose + ATP = D-fructose 6-phosphate + ADP + H(+) [RHEA:16125]
  D-mannose + ATP = D-mannose 6-phosphate + ADP + H(+) [RHEA:11028]
